Protein lipoylation via endogenous pathway in Pseudoroseicyclus aestuarii

Class: Protein modification. Proteins placed by automatic annotation (unreviewed entries).

Sub-pathway: protein N(6)-(lipoyl)lysine from octanoyl-[acyl-carrier-protein]
Step 1 of 2: lipoyl(octanoyl) transferase (EC 2.3.1.181). Genes: lipB (DFP88_10950, A0A318SNJ7)
  octanoyl-[ACP] + L-lysyl-[protein] = N(6)-octanoyl-L-lysyl-[protein] + holo-[ACP] + H(+) [RHEA:17665]
Step 2 of 2: lipoyl synthase (EC 2.8.1.8). Genes: lipA (DFP88_101842, A0A318SXW9)
  [[Fe-S] cluster scaffold protein carrying a second [4Fe-4S](2+) cluster] + N(6)-octanoyl-L-lysyl-[protein] + 2 oxidized [2Fe-2S]-[ferredoxin] + 2 S-adenosyl-L-methionine + 4 H(+) = [[Fe-S] cluster scaffold protein] + N(6)-[(R)-dihydrolipoyl]-L-lysyl-[protein] + 4 Fe(3+) + 2 hydrogen sulfide + 2 5'-deoxyadenosine + 2 L-methionine + 2 reduced [2Fe-2S]-[ferredoxin] [RHEA:16585]
